Organism: Macaca mulatta

Ligands in cell-cell communication lists:
1. BSG: listed by ConnectomeDB2025; inferred from the human pair; PMID 25825981
2. COL18A1: listed by ConnectomeDB2025; inferred from the human pair; PMID 12029087
3. DCN: listed by ConnectomeDB2025; inferred from the human pair; PMID 21659473
4. GREM1 (Gremlin-1): listed by ConnectomeDB2025; inferred from the human pair; PMID 20660291, 25810250, 27174917, 27894090
5. PTN: listed by ConnectomeDB2025; inferred from the human pair; PMID 32681389
6. SCUBE2: listed by ConnectomeDB2025; inferred from the human pair; PMID 27834687
7. TIMP3 (Metalloproteinase inhibitor 3): listed by ConnectomeDB2025; inferred from the human pair; PMID 12652295
8. VEGFA: listed by ConnectomeDB2025; inferred from the human pair; PMID 15637071, 27834687, 8621427
9. VEGFC: listed by ConnectomeDB2025; inferred from the human pair; PMID 11332691, 8617204
10. VEGFD: listed by ConnectomeDB2025; inferred from the human pair; PMID 9435229

Receptor: KDR